Hopanoid biosynthesis in Streptomyces fagopyri

Class: Secondary metabolite biosynthesis. Proteins placed by automatic annotation (unreviewed entries).

Other members. Genes: shc (GFH48_08095, A0A5Q0L911)
